L-leucine biosynthesis in Mucor lusitanicus CBS 277.49

Class: Amino-acid biosynthesis. Proteins placed by automatic annotation (unreviewed entries).

Sub-pathway: L-leucine from 3-methyl-2-oxobutanoate
Step 2 of 4: 3-isopropylmalate dehydratase (EC 4.2.1.33). Genes: leuA (MUCCIDRAFT_33992, A0A162TRX8)
  (2R,3S)-3-isopropylmalate = (2S)-2-isopropylmalate [RHEA:32287]
Step 3 of 4: 3-isopropylmalate dehydrogenase (EC 1.1.1.85). Genes: MUCCIDRAFT_156180 (A0A168LI93)
  (2R,3S)-3-isopropylmalate + NAD(+) = 4-methyl-2-oxopentanoate + CO2 + NADH [RHEA:32271]

Not placed at a step:
Other members. Genes: MUCCIDRAFT_136026 (A0A162RSG1)
